Protoheme biosynthesis in Thiomicrorhabdus sediminis

Class: Porphyrin-containing compound metabolism. Proteins placed by automatic annotation (unreviewed entries).

Sub-pathway: protoheme from protoporphyrin-IX
Step 1 of 1: protoporphyrin ferrochelatase (EC 4.98.1.1); coproporphyrin ferrochelatase (EC 4.99.1.9). Genes: hemH (FE785_09600, A0A4P9K6Z8)
  heme b + 2 H(+) = protoporphyrin IX + Fe(2+) [RHEA:22584]
  Fe-coproporphyrin III + 2 H(+) = coproporphyrin III + Fe(2+) [RHEA:49572]

Not placed at a step:
Other members. Genes: FE785_00530 (A0A4P9K316)
